Target: Sox30
Organism: Mus musculus (translated from human by orthology)
Identifier: Q8CGW4
Protein name: Transcription factor SOX-30

Regulation collected from pathway and interaction resources:
1. Ar (Androgen receptor) regulates transcription of Sox30 [HTRIdb; PMID 20610535]
2. Binding partners, no direction known: Bambi [HPRD, SPIKE; PMID 16189514]; Nudt3 [HPRD, SPIKE; PMID 16189514]; Traf2 [HPRD, SPIKE; PMID 16189514, 16713569]